Path2Models BMID000000142614: Selenocompound metabolism
Organism: Cryptococcus gattii serotype B (strain WM276 / ATCC MYA-4071)
5 reactions and 5 genes.
The model assigns no subsystems; reactions are grouped by the KEGG pathway of their KEGG reaction, so a group may be only a fragment of its pathway. Arrows are two-way because the pipeline did not curate directions.

1. Hydrogen selenide:NADP+ oxidoreductase, EC 1.8.1.2, 1.8.1.9
   2 H(+) + 3 H2O + 3 NADP(+) + hydrogen selenide <-> 5 H(+) + selenous acid + 3 NADPH  (intracellular)
   Genes: CGB_F5080W
   KEGG R03596

2. ATP:selenate adenylyltransferase, EC 2.7.7.4
   2 H(+) + selenic acid + ATP <-> 2 H(+) + diphosphate(3-) + adenosine 5'-phosphoselenate  (intracellular)
   Genes: CGB_H4470C
   KEGG R04929

3. Selenomethionine:tRNAMet ligase (AMP-forming), EC 6.1.1.10
   diphosphate(3-) + AMP + Sem-tRNA(Met) <-> L-selenomethionine + ATP + tRNA(Met)  (intracellular)
   Genes: CGB_B0060C or CGB_D7240W
   KEGG R04773

4. 5-methyltetrahydropteroyltri-L-glutamate:L-selenohomocysteine Se-methyltransferase, EC 2.1.1.13, 2.1.1.14
   5 H(+) + L-selenomethionine + tetrahydropteroyltri-L-glutamate(4-) <-> 5 H(+) + selenohomocysteine + 5-methyltetrahydropteroyltri-L-glutamate(4-)  (intracellular)
   Genes: CGB_K1510C
   KEGG R09365

5. methaneselenol:NADP+ oxidoreductase, EC 1.8.1.9
   2 H2O + 2 NADP(+) + methylselenol <-> 2 H(+) + Methylselenic acid + 2 NADPH  (intracellular)
   Genes: CGB_F5080W
   KEGG R09372

Genes: CGB_F5080W, CGB_B0060C, CGB_D7240W, CGB_H4470C, CGB_K1510C